D-gluconate degradation in Lepidopterella palustris CBS 459.81

Class: Carbohydrate acid metabolism. Proteins placed by automatic annotation (unreviewed entries).

Member: gluconokinase (EC 2.7.1.12). Genes: K432DRAFT_301243 (A0A8E2E7H1)
  D-gluconate + ATP = 6-phospho-D-gluconate + ADP + H(+) [RHEA:19433]
